Teichoic acid biosynthesis - Carboxydocella thermautotrophica
KEGG pathway cthm00552
Organism: Carboxydocella thermautotrophica (Prokaryotes > Bacteria > Clostridia > Carboxydocella)
Genes are placed on KEGG's reference pathway by orthology. The organism may not use every step.
Only part of this genome's gene assignments is listed here.
Class: Metabolism > Glycan biosynthesis and metabolism

[Reactions]
* di-trans,poly-cis-Undecaprenyl diphosphate => di-trans,poly-cis-Undecaprenyl phosphate. di-trans,poly-cis-Undecaprenyl diphosphate + H2O <=> di-trans,poly-cis-Undecaprenyl phosphate + Orthophosphate (R05627, EC 3.6.1.27). Catalysed by undecaprenyl-diphosphatase: CFE_1518.
* UDP-D-glucose + 1,2-Diacyl-sn-glycerol => beta-Glc-DAG. UDP-D-glucose + 1,2-Diacyl-sn-glycerol <=> UDP + beta-Glc-DAG (R12898, EC 2.4.1.315). Catalysed by processive 1,2-diacylglycerol beta-glucosyltransferase: CFE_2352.
* UDP-D-glucose + beta-Glc-DAG => Glc2-DAG. UDP-D-glucose + beta-Glc-DAG <=> UDP + Glc2-DAG (R12899, EC 2.4.1.315). Catalysed by processive 1,2-diacylglycerol beta-glucosyltransferase: CFE_2352.

[Other genes on the map]
* CFE_0407: transcriptional attenuator, LytR family [K01005; EC 2.7.8.-]
